Starch metabolism in Faecalibaculum rodentium Alo17
Subsystem of EMBL GEMs Faecalibaculum rodentium Alo17, a genome-scale metabolic model of Faecalibaculum rodentium Alo17. It holds 3 reactions and 2 genes.
The model file names no subsystems; reactions are grouped by the subsystem or pathway that their identifiers have in BiGG, VMH, KEGG or MetaCyc, so a group may be only a fragment of its pathway.

1. Starch hydrolysis by alpha-1,4-amylase and alpha-1,6 pullulanase
   499 H2O + Starch n=1200 repeat units (300 repeat units amylose, 900 repeat units amylopectin, corresponds to potatoe starch) → 100 D-Glucose + 100 Maltose + 300 Maltotriose  (extracellular space)
   Genes: WP_067554558.1 and WP_067555794.1

2. Amylose hydrolysis by alpha-1,4-amylase
   199 H2O + Amylose (n=300 repeat units, alpha-1,4-glc) → 100 D-Glucose + 100 Maltose  (extracellular space)
   Genes: WP_067554558.1

3. Pullulane hydrolysis by alpha-1,6 pullulanase and ?
   399 H2O + Pullulan (n=1200 repeat units, alpha-1,4 and alph-1,6 bounds) → 400 Maltotriose  (extracellular space)
   Genes: WP_067555794.1